Organism: Klebsiella terrigena. Proteins placed by automatic annotation (unreviewed entries).

Member: glycerol-3-phosphate dehydrogenase [NAD(P)(+)] (EC 1.1.1.94); glycerol-3-phosphate dehydrogenase (NAD(+)) (EC 1.1.1.8). Genes: gpsA (NCTC9997_00465, A0A7Z8Z5R6)
  sn-glycerol 3-phosphate + NAD(+) = dihydroxyacetone phosphate + NADH + H(+) [RHEA:11092]
  sn-glycerol 3-phosphate + NADP(+) = dihydroxyacetone phosphate + NADPH + H(+) [RHEA:11096]

Pathway: glycerophospholipid metabolism (membrane lipid metabolism) in Klebsiella terrigena.
